Organism: Arabidopsis thaliana
Source: MapMan bin assignment (Mercator4 X4, Ensembl Plants 39)

Genes assigned to this bin (1):
- ATPC2 (ATPase, F1 complex, gamma subunit protein)

MapMan bin: Photosynthesis > photophosphorylation > ATP synthase complex > peripheral CF1 subcomplex > subunit gamma
Identifier: 1.1.9.2.3
Parent bin: Photosynthesis > photophosphorylation > ATP synthase complex > peripheral CF1 subcomplex
